Fatty acid degradation - Simiaoa sunii
KEGG pathway ssun00071
Organism: Simiaoa sunii (Prokaryotes > Bacteria > Clostridia > Simiaoa)
Derived from the reference map by orthology, which does not show that the pathway is active here.
Class: Metabolism > Lipid metabolism

Reactions
  Hexanoyl-CoA => trans-Hex-2-enoyl-CoA. Hexanoyl-CoA + FAD <=> trans-Hex-2-enoyl-CoA + FADH2 (R04751, EC 1.3.8.1). Catalysed by butyryl-CoA dehydrogenase: H9Q77_11615.
  3-Oxohexanoyl-CoA <=> Butanoyl-CoA + Acetyl-CoA. Acetyl-CoA + Butanoyl-CoA <=> CoA + 3-Oxohexanoyl-CoA (R01177, EC 2.3.1.9). Catalysed by acetyl-CoA C-acetyltransferase: H9Q77_11630.
  Butanoyl-CoA => Crotonoyl-CoA. Butanoyl-CoA + FAD <=> FADH2 + Crotonoyl-CoA (R01175, EC 1.3.8.1). Catalysed by butyryl-CoA dehydrogenase: H9Q77_11615.
  Acetoacetyl-CoA <=> Acetyl-CoA. 2 Acetyl-CoA <=> CoA + Acetoacetyl-CoA (R00238, EC 2.3.1.9). Catalysed by acetyl-CoA C-acetyltransferase: H9Q77_11630.
